Organism: Micropruina glycogenica. Proteins placed by automatic annotation (unreviewed entries).

Sub-pathway: dUMP from dCTP
Step 1 of 1: dCTP deaminase (dUMP-forming) (EC 3.5.4.30). Genes: dcd (MPLG2_3617, A0A2N9JMD7)
  dCTP + 2 H2O = dUMP + NH4(+) + diphosphate [RHEA:19205]

Sub-pathway: dUMP from dCTP (dUTP route)
Step 2 of 2: dUTP diphosphatase (EC 3.6.1.23). Genes: dut (MPLG2_1561, A0A2N9JER9)
  dUTP + H2O = dUMP + diphosphate + H(+) [RHEA:10248]

Pathway: dUMP biosynthesis (pyrimidine metabolism) in Micropruina glycogenica.
